UDP-sugars interconversion

Organism: Camptotheca acuminata
Source: CacuminataCyc enzyme list, placed on PMN pathways by enzyme name (computationally predicted pathway/genome database)

Reaction steps:
[UDP-β-L-rhamnose biosynthesis]
1. UDP-α-D-glucose => H2O + UDP-4-dehydro-6-deoxy-α-D-glucose (EC 4.2.1.76; UDP-GLUCOSE-46-DEHYDRATASE-RXN)
2. UDP-4-dehydro-6-deoxy-α-D-glucose <=> UDP-4-dehydro-β-L-rhamnose (EC 5.1.3; RXN-18332)
3. UDP-4-dehydro-β-L-rhamnose + NADPH + H+ => UDP-β-L-rhamnose + NADP+ (EC 1.1.1; RXN-10740)
[UDP-α-D-glucuronate biosynthesis (from UDP-glucose)]
4. UDP-α-D-glucose + H2O + 2 NAD+ => UDP-α-D-glucuronate + 2 NADH + 3 H+ (EC 1.1.1.22; UGD-RXN)
   enzyme: UDP-glucose 6-dehydrogenase, encoded by CACGENE07548, CACGENE08064, CACGENE09888, CACGENE20595, CACGENE05439
[UDP-α-D-xylose biosynthesis]
5. UDP-α-D-glucuronate + H+ => UDP-α-D-xylose + CO2 (EC 4.1.1.35; UDP-GLUCURONATE-DECARBOXYLASE-RXN)
   enzyme: UDP-xylose synthase, encoded by CACGENE27067, CACGENE10977, CACGENE11105, CACGENE16356, CACGENE20845, CACGENE03127, CACGENE22947, CACGENE04556, CACGENE05265, CACGENE05267, CACGENE06410
[UDP-D-apiose biosynthesis (from UDP-D-glucuronate)]
6. H+ + UDP-α-D-glucuronate => UDP-D-apiose + CO2 (EC 4.1.1; RXN-7770)
[UDP-α-D-galacturonate biosynthesis I (from UDP-D-glucuronate)]
7. UDP-α-D-glucuronate => UDP-α-D-galacturonate (EC 5.1.3.6; UDP-GLUCURONATE-4-EPIMERASE-RXN)
   enzyme: UDP-glucuronate 4-epimerase, encoded by CACGENE07986, CACGENE26014, CACGENE11740, CACGENE27387, CACGENE27411, CACGENE27412, CACGENE02053, CACGENE02677, CACGENE03730, CACGENE06666, CACGENE25316
[UDP-β-L-arabinose biosynthesis I (from UDP-α-D-xylose)]
8. UDP-α-D-xylose <=> UDP-β-L-arabinopyranose (EC 5.1.3.5; UDP-ARABINOSE-4-EPIMERASE-RXN)
   enzyme: UDP-xylose 4-epimerase, encoded by CACGENE08451, CACGENE08660, CACGENE23169

Genes (30): CACGENE07548, CACGENE08064, CACGENE09888, CACGENE20595, CACGENE05439, CACGENE27067, CACGENE10977, CACGENE11105, CACGENE16356, CACGENE20845, CACGENE03127, CACGENE22947, CACGENE04556, CACGENE05265, CACGENE05267, CACGENE06410, CACGENE07986, CACGENE26014, CACGENE11740, CACGENE27387, CACGENE27411, CACGENE27412, CACGENE02053, CACGENE02677, CACGENE03730, CACGENE06666, CACGENE25316, CACGENE08451, CACGENE08660, CACGENE23169

Identifier: PWY-5114
Pathway class: Metabolite Interconversion; UDP-sugar Biosynthesis
Sub-pathways: UDP-α-D-galacturonate biosynthesis I (from UDP-D-glucuronate); UDP-α-D-xylose biosynthesis; UDP-β-L-arabinose biosynthesis I (from UDP-α-D-xylose)
Linked pathways: UDP-α-D-galacturonate -> UDP-α-D-galacturonate biosynthesis II (from D-galacturonate); UDP-β-L-arabinopyranose -> UDP-β-L-arabinose biosynthesis II (from β-L-arabinose)
Evidence in the reference record: computational

Summary (from the reference record of this pathway):
This super-pathway shows the interconnectivity of UDP-sugars in plants. For additional details on the various sugars, see the individual subpathways.
